Organism: Musa acuminata
Source: MapMan bin assignment (PLAZA 5.0)

S-enantiomer (5):
Ma01_g04270, Ma02_g07920, Ma05_g20640, Ma11_g00610, Ma11_g21380

R-enantiomer (2):
Ma06_g15170, Ma08_g05830

MapMan bin: Redox homeostasis > thiol-based redox regulation > methionine sulfoxide reductase activities
Identifier: 10.4.4
Parent bin: Redox homeostasis > thiol-based redox regulation
Child terms with annotated genes: Redox homeostasis > thiol-based redox regulation > methionine sulfoxide reductase activities > methionine S-enantiomer sulfoxide reductase (MsrA) (5); Redox homeostasis > thiol-based redox regulation > methionine sulfoxide reductase activities > methionine R-enantiomer sulfoxide reductase (MsrB) (2)
